Pathway: Glutathione metabolism - Halomonas binhaiensis
KEGG pathway hbh00480
Organism: Halomonas binhaiensis (Prokaryotes > Bacteria > other Gammaproteobacteria > Halomonas)
The steps and any description are KEGG's general ones. This genome's genes are matched to them by orthology.
Class: Metabolism > Metabolism of other amino acids

## Glutathione biosynthesis, glutamate => glutathione (module M00118, complete in this genome)
Step 1: L-Glutamate => gamma-L-Glutamyl-L-cysteine. ATP + L-Glutamate + L-Cysteine <=> ADP + Orthophosphate + gamma-L-Glutamyl-L-cysteine (R00894, EC 6.3.2.2). Catalysed by glutamate---cysteine ligase: E4T21_04345.
Step 2: gamma-L-Glutamyl-L-cysteine => Glutathione. ATP + gamma-L-Glutamyl-L-cysteine + Glycine <=> ADP + Orthophosphate + Glutathione (R00497, EC 6.3.2.3). Catalysed by glutathione synthase: gshB (E4T21_00060).

## Further reactions
- 5-Oxoproline => L-Glutamate. ATP + 5-Oxoproline + 2 H2O <=> ADP + Orthophosphate + L-Glutamate (R00251, EC 3.5.2.9). Catalysed by 5-oxoprolinase (ATP-hydrolysing) subunit A: E4T21_06200, E4T21_06805, E4T21_15145.
- NADPH + Glutathione disulfide => NADP+ + Glutathione. 2 Glutathione + NADP+ <=> Glutathione disulfide + NADPH + H+ (R00115, EC 1.8.1.7). Catalysed by glutathione reductase (NADPH): gorA (E4T21_09860).
- Glutathione => Glutathione disulfide. Hydrogen peroxide + 2 Glutathione <=> Glutathione disulfide + 2 H2O (R00274, EC 1.11.1.9). Catalysed by glutathione peroxidase: E4T21_17690.
- Glutathione => Cys-Gly + L-Glutamate. Glutathione + H2O <=> Cys-Gly + L-Glutamate (R00494, EC 3.4.19.13). Catalysed by gamma-glutamyltranspeptidase / glutathione hydrolase: E4T21_06530, ggt (E4T21_10815).
- Cys-Gly => Glycine + L-Cysteine. Cys-Gly + H2O <=> L-Cysteine + Glycine (R00899, EC 3.4.11.1, 3.4.11.2, 3.4.13.-). Catalysed by leucyl aminopeptidase: E4T21_18025; aminopeptidase N: pepN (E4T21_13985); dipeptidase D: E4T21_01555.
- Glutathione + L-Amino acid => (5-L-Glutamyl)-L-amino acid + Cys-Gly. Glutathione + L-Amino acid <=> Cys-Gly + (5-L-Glutamyl)-L-amino acid (R01262, EC 2.3.2.2). Catalysed by gamma-glutamyltranspeptidase / glutathione hydrolase: E4T21_06530, ggt.
- RX + Glutathione => R-S-Glutathione. RX + Glutathione <=> Halide + R-S-Glutathione (R03522, EC 2.5.1.18). Catalysed by glutathione S-transferase: E4T21_00710, E4T21_09130, gstA (E4T21_09225), E4T21_12795, E4T21_14830, E4T21_16770, E4T21_18245, E4T21_18475, E4T21_20330.
- R-S-Glutathione => R-S-Cysteinylglycine + L-Glutamate. R-S-Glutathione + H2O <=> R-S-Cysteinylglycine + L-Glutamate (R03916, EC 2.3.2.2). Catalysed by gamma-glutamyltranspeptidase / glutathione hydrolase: E4T21_06530, ggt.
- R-S-Cysteinylglycine => S-Substituted L-cysteine + Glycine. R-S-Cysteinylglycine + H2O <=> S-Substituted L-cysteine + Glycine (R04951, EC 3.4.11.1, 3.4.11.2, 3.4.13.-). Catalysed by leucyl aminopeptidase: E4T21_18025; aminopeptidase N: pepN; dipeptidase D: E4T21_01555.
- Glutathione => Glutathione disulfide. 2 Glutathione + ROOH <=> Glutathione disulfide + H2O + ROH (R12578, EC 1.11.1.27). Catalysed by glutaredoxin/glutathione-dependent peroxiredoxin: E4T21_13795.
- NADP+ => NADPH. Isocitrate + NADP+ <=> 2-Oxoglutarate + CO2 + NADPH + H+ (R00267, EC 1.1.1.42). Catalysed by isocitrate dehydrogenase: icd (E4T21_05840).
- NADP+ => NADPH. 6-Phospho-D-gluconate + NADP+ <=> 6-Phospho-2-dehydro-D-gluconate + NADPH + H+ (R02034, EC 1.1.1.43). Catalysed by phosphogluconate 2-dehydrogenase: E4T21_06585, E4T21_18885.
- NADP+ => NADPH. beta-D-Glucose 6-phosphate + NADP+ <=> D-Glucono-1,5-lactone 6-phosphate + NADPH + H+ (R02736, EC 1.1.1.363, 1.1.1.49). Catalysed by glucose-6-phosphate 1-dehydrogenase: zwf (E4T21_03990).

## Modules complete in this genome
- Glutathione biosynthesis, glutamate => glutathione (M00118)
